Path2Models BMID000000141383: Monoterpenoid biosynthesis
Organism: Chlamydophila abortus (strain S26/3)
2 reactions.
The model assigns no subsystems; reactions are grouped by the KEGG pathway of their KEGG reaction, so a group may be only a fragment of its pathway. Arrows are two-way because the pipeline did not curate directions.

1. geranyl-diphosphate diphosphate-lyase [(3S)-linalool-forming] (MNXR57240_i), EC 4.2.3.-, 4.2.3.25
   Geranyl diphosphate + H2O <-> diphosphate(3-) + (S)-linalool  (intracellular)

2. geranyl-diphosphate diphosphate-lyase [(3R)-linalool-forming] (MNXR57241_i), EC 4.2.3.26
   Geranyl diphosphate + H2O <-> diphosphate(3-) + (R)-linalool  (intracellular)